# Parkinson disease - Vicugna pacos (alpaca)
KEGG pathway vpc05012
Organism: Vicugna pacos (alpaca) (Eukaryotes > Animals > Mammals > Artiodactyla)
Genes are placed on KEGG's reference pathway by orthology. The organism may not use every step.
Class: Human Diseases > Neurodegenerative disease

Parkinson disease (PD) is a progressive neurodegenerative movement disorder that results primarily from the death of dopaminergic (DA) neurons in the substantia nigra pars compacta (SNc). Both environmental factors and mutations in familial PD-linked genes such as SNCA, Parkin, DJ-1, PINK1 and LRRK2 are associated with PD pathogenesis. These pathogenic mutations and environmental factors are known to cause disease due to oxidative stress, intracellular Ca2+ homeostasis impairment, mitochondrial dysfunctions and altered protein handling compromising key roles of DA neuronal function and survival. The demise of DA neurons located in the SNc leads to a drop in the dopaminergic input to the striatum, which is hypothesized to impede movement by inducing hypo and hyper activity in striatal spiny projection neurons (SPNs) of the direct (dSPNs) and indirect (iSPNs) pathways in the basal ganglia, respectively.

Interactions and regulation (reference wiring, genes placed by orthology):
* UBA1/UBA7 binds UBA52 group (UBA52, UBC, RPS27A, UBB).
* PRKN has lost its interaction with UBE2L3/UBE2L6, the complex of PSMA6 group (PSMA6, PSMA2, PSMA4, PSMA7, PSMA8, PSMA5, PSMA1, PSMA3, PSMB6, PSMB7, PSMB3, PSMB2, PSMB5, PSMB1, PSMB4) + PSMC2 group (PSMC2, PSMC1, PSMC4, PSMC6, PSMC3, PSMC5, PSMD2, PSMD1, PSMD3, PSMD9, PSMD12, PSMD11, PSMD6, PSMD7, PSMD13, PSMD4, PSMD14, PSMD8, SEM1), SNCA, GPR37, SEPTIN5 and SNCAIP.
* UBE2L3/UBE2L6 binds UBA52 group.
* UBA52 group binds UBA52 group.
* SNCA inhibits the complex of PSMA6 group + PSMC2 group.
* SNCA inhibits HSPA5.
* HSPA5 inhibits ATF6, ERN1 and EIF2AK3.
* ATF6 induces expression of DDIT3.
* EIF2AK3 activates EIF2S1.
* EIF2S1 activates ATF4.
* ATF4 induces expression of DDIT3.
* ERN1 activates XBP1.
* Adenosine activates ADORA2A.
* ADORA2A activates GNAL/GNAS/102533381 [GNAS].
* GNAL/GNAS/102533381 [GNAS] activates ADCY5.
* ADCY5 activates 3',5'-Cyclic AMP.
* 3',5'-Cyclic AMP activates PRKACB/PRKACA.
* Calcium cation activates CALM2 group (CALM2, CALM3, CALM1, CALML5, CALML4, 102532310 [CALM]).
* CALM2 group activates CAMK2B group (CAMK2B, CAMK2G, CAMK2D, CAMK2A).
* CAMK2B group activates MAPT by phosphorylation.
* PRKN activates PLCG1.
* PLCG1 activates D-myo-Inositol 1,4,5-trisphosphate and Diacylglycerol.
* D-myo-Inositol 1,4,5-trisphosphate activates ITPR1/ITPR2/ITPR3.
* ITPR1/ITPR2/ITPR3 activates Calcium cation.
* PRKN has lost its interaction with MAOA/MAOB.
* SNCA has lost its interaction with TH.
* Dopamine has lost its interaction with DRD2 and DRD1.
* DRD2 has lost its interaction with GNAI3/GNAI2/GNAI1.
* GNAI3/GNAI2/GNAI1 has lost its interaction with ADCY5.
* DRD1 has lost its interaction with GNAL/GNAS/102533381 [GNAS].
* GNAL/GNAS/102533381 [GNAS] has lost its interaction with ADCY5.
* ADCY5 has lost its interaction with 3',5'-Cyclic AMP.
* 3',5'-Cyclic AMP has lost its interaction with PRKACB/PRKACA.
* SNCA inhibits SLC18A1/SLC18A2.
* Rotenone inhibits ND1 group (ND1, ND2, ND3, ND4, ND4L, ND5, ND6, NDUFV1, NDUFV2, NDUFV3, NDUFA1, NDUFA2, COXFA4, COXFA4L2, NDUFA5, NDUFA6, NDUFA7, NDUFA8, NDUFA9, NDUFA10, NDUFAB1, NDUFA11, NDUFA12, NDUFA13, NDUFB1, NDUFB2, NDUFB3, NDUFB4, NDUFB5, NDUFB6, NDUFB7, NDUFB8, NDUFB9, NDUFB10, NDUFB11, NDUFS1, NDUFS2, NDUFS4, NDUFS5, NDUFS6, NDUFS7, NDUFS8, NDUFC1, NDUFC2, 116277286 [NDUFV3]).
* Manganese inhibits SDHA group (SDHA, SDHB, SDHC, SDHD).
* 1-Methyl-4-phenylpyridinium inhibits ND1 group.
* PINK1 inhibits ND1 group.
* SNCA inhibits ND1 group.
* Calcium cation activates VDAC1 group (VDAC1, SLC25A31, SLC25A6, SLC25A4, PPIF, VDAC2, VDAC3, 102540562 [SLC25A4S]).
* VDAC1 group activates CYCS/102534683 [CYC].
* CYCS/102534683 [CYC] activates CASP9.
* CASP9 activates CASP3.
* TRAP1 inhibits CYCS/102534683 [CYC].
* PINK1 has lost its interaction with HTRA2.
* HTRA2 inhibits CYCS/102534683 [CYC].
* APAF1 activates CASP9.
* Maneb inhibits UQCRFS1 group (UQCRFS1, CYTB, CYC1, UQCRC1, UQCRC2, UQCRH, UQCRB, UQCRQ, UQCR10, UQCR11, 102527563 [QCR7]).
* PINK1 has lost its interaction with PRKN.
* PRKN has lost its interaction with MFN1/MFN2.
* PARK7 has lost its interaction with BCL2L1.
* BCL2L1 has lost its interaction with BAX.
* BAX activates CYCS/102534683 [CYC].
* PRKN has lost its interaction with BAX.
* SNCA inhibits KIF5C group (KIF5C, KIF5A, KIF5B, KLC1, KLC2, KLC4, KLC3).
* TUBA4A group (TUBA4A, TUBA1C, TUBA8, TUBAL3, 102527740 [TUBA], 102527946 [TUBA], 102528113 [TUBA], 102531296 [TUBA], 102531320 [TUBA], 102532432 [TUBA], 102533275 [TUBA], 102535993 [TUBA]) binds TUBB2A group (TUBB2A, TUBB1, TUBB6, TUBB, TUBB4B, 102529783 [TUBB]).
* Reactive oxygen species inhibits KEAP1 and TXN/TXN2.
* TXN/TXN2 inhibits the complex of DAXX/102527851 [DAXX] + MAP3K5.
* The complex of DAXX/102527851 [DAXX] + MAP3K5 activates MAPK8/MAPK10/MAPK9.
* KEAP1 inhibits NFE2L2.
* NFE2L2 induces expression of TXN/TXN2.
* DAXX/102527851 [DAXX] has lost its interaction with PARK7 and TP53.
* PARK7 has lost its interaction with the complex of DAXX/102527851 [DAXX] + MAP3K5, NFE2L2 and TP53.
* TP53 induces expression of DUSP1.

Genes:
* SDHA (102537928): succinate dehydrogenase [ubiquinone] flavoprotein subunit, mitochondrial isoform X1 [K00234; EC 1.3.5.1]
* SDHB (102541082): succinate dehydrogenase [ubiquinone] iron-sulfur subunit, mitochondrial [K00235; EC 1.3.5.1]
* SDHC (102533226): succinate dehydrogenase cytochrome b560 subunit, mitochondrial isoform X1 [K00236]
* SDHD (102540794): succinate dehydrogenase [ubiquinone] cytochrome b small subunit, mitochondrial [K00237]
* MAOA (102543584): amine oxidase [flavin-containing] A [K00274; EC 1.4.3.4]
* MAOB (102543830): amine oxidase [flavin-containing] B [K00274; EC 1.4.3.4]
* UQCRFS1 (102531964): cytochrome b-c1 complex subunit Rieske, mitochondrial isoform X1 [K00411; EC 7.1.1.8]
* CYTB (809426): cytochrome b [K00412]
* CYC1 (102536999): cytochrome c1, heme protein, mitochondrial [K00413]
* UQCRC1 (102527945): cytochrome b-c1 complex subunit 1, mitochondrial [K00414]
* UQCRC2 (102543034): cytochrome b-c1 complex subunit 2, mitochondrial isoform X1 [K00415]
* UQCRH (102537356): cytochrome b-c1 complex subunit 6, mitochondrial isoform X1 [K00416]
* 102527563: cytochrome b-c1 complex subunit 7 [K00417]
* UQCRB (102541957): cytochrome b-c1 complex subunit 7 [K00417]
* UQCRQ (102540022): cytochrome b-c1 complex subunit 8 [K00418]
* UQCR10 (102544889): cytochrome b-c1 complex subunit 9 [K00419]
* UQCR11 (107033710): cytochrome b-c1 complex subunit 10 [K00420]
* TH (102544796): LOW QUALITY PROTEIN: tyrosine 3-monooxygenase [K00501; EC 1.14.16.2]
* PLCG1 (102542680): 1-phosphatidylinositol 4,5-bisphosphate phosphodiesterase gamma-1 isoform X1 [K01116; EC 3.1.4.11]
* APAF1 (102538116): apoptotic protease-activating factor 1 isoform X3 [K02084]
* ATP8 (809430): ATP synthase F0 subunit 8 [K02125]
* ATP6 (809431): ATP synthase F0 subunit 6 [K02126]
* ATP5PB (102545274): ATP synthase F(0) complex subunit B1, mitochondrial [K02127]
* 116280385: LOW QUALITY PROTEIN: ATP synthase F(0) complex subunit B1, mitochondrial-like [K02127]
* ATP5MC2 (102527040): ATP synthase F(0) complex subunit C2, mitochondrial [K02128]
* ATP5MC3 (102542870): ATP synthase F(0) complex subunit C3, mitochondrial [K02128]
* ATP5MC1 (102545086): ATP synthase F(0) complex subunit C1, mitochondrial [K02128]
* ATP5PF (102534637): ATP synthase-coupling factor 6, mitochondrial [K02131]
* ATP5F1A (102531916): ATP synthase subunit alpha, mitochondrial [K02132]
* ATP5F1B (102527195): ATP synthase subunit beta, mitochondrial [K02133; EC 7.1.2.2]
* ATP5F1D (102527480): ATP synthase subunit delta, mitochondrial [K02134]
* 116285262: ATP synthase subunit epsilon, mitochondrial [K02135]
* ATP5F1C (102536529): ATP synthase subunit gamma, mitochondrial isoform X1 [K02136]
* 102529373: ATP synthase subunit O, mitochondrial [K02137]
* ATP5PO (102543382): ATP synthase subunit O, mitochondrial [K02137]
* ATP5PD (102529615): ATP synthase subunit d, mitochondrial [K02138]
* BAX (102543566): apoptosis regulator BAX isoform X1 [K02159]
* CALM2 (102531096): calmodulin-2 [K02183]
* 102532310: calmodulin-like [K02183]
* CALM3 (102533842): calmodulin-3 [K02183]
* CALM1 (102539425): calmodulin-1 [K02183]
* CALML5 (102542241): calmodulin-like protein 5 [K02183]
* CALML4 (102544854): LOW QUALITY PROTEIN: calmodulin-like protein 4 [K02183]
* CASP3 (102541258): caspase-3 [K02187; EC 3.4.22.56]
* COX1 (809429): cytochrome c oxidase subunit I [K02256; EC 7.1.1.9]
* COX2 (809428): cytochrome c oxidase subunit II [K02261]
* COX3 (809427): cytochrome c oxidase subunit III [K02262]
* COX4I2 (102531685): cytochrome c oxidase subunit 4 isoform 2, mitochondrial isoform X3 [K02263]
* COX4I1 (102542090): cytochrome c oxidase subunit 4 isoform 1, mitochondrial [K02263]
* COX5A (102531058): cytochrome c oxidase subunit 5A, mitochondrial [K02264]
* COX5B (102535574): cytochrome c oxidase subunit 5B, mitochondrial [K02265]
* COX6A1 (102525188): cytochrome c oxidase subunit 6A1, mitochondrial [K02266]
* COX6A2 (102532905): cytochrome c oxidase subunit 6A2, mitochondrial [K02266]
* COX6B1 (102529630): cytochrome c oxidase subunit 6B1 [K02267]
* COX6B2 (102531509): cytochrome c oxidase subunit 6B2 [K02267]
* 102535870: cytochrome c oxidase subunit 6B1-like [K02267]
* 102536543: cytochrome c oxidase subunit 6B1-like [K02267]
* COX6C (116285593): uncharacterized protein LOC116285593 [K02268]
* COX7A2 (102538808): cytochrome c oxidase subunit 7A2, mitochondrial [K02270]
* COX7A2L (102539271): cytochrome c oxidase subunit 7A-related protein, mitochondrial [K02270]
* 102544618: cytochrome c oxidase subunit 7A-related protein, mitochondrial [K02270]
* COX7A1 (102545108): cytochrome c oxidase subunit 7A1, mitochondrial [K02270]
* COX7B (102527993): cytochrome c oxidase subunit 7B, mitochondrial [K02271]
* COX7B2 (102540595): cytochrome c oxidase subunit 7B2, mitochondrial [K02271]
* COX7C (116278795): cytochrome c oxidase subunit 7C, mitochondrial [K02272]
* COX8A (116285480): cytochrome c oxidase subunit 8A, mitochondrial [K02273]
* 102527851: LOW QUALITY PROTEIN: death domain-associated protein 6-like [K02308]
* DAXX (102530608): death domain-associated protein 6 [K02308]
* PSMA1 (102539013): proteasome subunit alpha type-1 [K02725; EC 3.4.25.1]
* PSMA2 (102544360): proteasome subunit alpha type-2 [K02726; EC 3.4.25.1]
* PSMA3 (102525848): proteasome subunit alpha type-3 [K02727; EC 3.4.25.1]
* PSMA4 (102538609): proteasome subunit alpha type-4 [K02728; EC 3.4.25.1]
* PSMA5 (102544709): proteasome subunit alpha type-5 isoform X1 [K02729; EC 3.4.25.1]
* PSMA6 (102541835): proteasome subunit alpha type-6 [K02730; EC 3.4.25.1]
* PSMA7 (102529959): proteasome subunit alpha type-7 isoform X1 [K02731; EC 3.4.25.1]
* PSMA8 (102532273): proteasome subunit alpha-type 8 [K02731; EC 3.4.25.1]
* PSMB1 (102543253): proteasome subunit beta type-1 isoform X1 [K02732; EC 3.4.25.1]
* PSMB2 (102543245): proteasome subunit beta type-2 [K02734; EC 3.4.25.1]
* PSMB3 (102533626): proteasome subunit beta type-3 [K02735; EC 3.4.25.1]
* PSMB4 (102531100): proteasome subunit beta type-4 [K02736; EC 3.4.25.1]
* PSMB5 (102531997): proteasome subunit beta type-5 [K02737; EC 3.4.25.1]
* PSMB6 (102537538): proteasome subunit beta type-6 isoform X1 [K02738; EC 3.4.25.1]
* PSMB7 (102534599): proteasome subunit beta type-7 isoform X1 [K02739; EC 3.4.25.1]
* UBA52 (102532892): ubiquitin-60S ribosomal protein L40 isoform X4 [K02927]
* UBC (107034080): uncharacterized protein LOC107034080 [K02927]
* RPS27A (102527818): ubiquitin-40S ribosomal protein S27a [K02977]
* PSMD2 (102540298): 26S proteasome regulatory subunit N1 [K03028]
* PSMD4 (102528935): 26S proteasome regulatory subunit N10 [K03029]
* PSMD14 (102541833): 26S proteasome regulatory subunit N11 [K03030]
* PSMD8 (102534794): 26S proteasome regulatory subunit N12 [K03031]
* PSMD1 (102527224): 26S proteasome regulatory subunit N2 [K03032]
* PSMD3 (102542831): 26S proteasome regulatory subunit N3 [K03033]
* PSMD12 (102540854): 26S proteasome regulatory subunit N5 [K03035]
* PSMD11 (102540015): 26S proteasome regulatory subunit N6 [K03036]
* PSMD6 (102532213): 26S proteasome regulatory subunit N7 [K03037]
* PSMD7 (102545028): 26S proteasome regulatory subunit N8 [K03038]
* PSMD13 (102540216): 26S proteasome regulatory subunit N9 [K03039]
* PSMC2 (102534950): 26S proteasome regulatory subunit T1 [K03061]
* PSMC1 (102538764): 26S proteasome regulatory subunit T2 [K03062]
* PSMC4 (102525656): 26S proteasome regulatory subunit T3 [K03063]
* PSMC6 (102535802): 26S proteasome regulatory subunit T4 [K03064]
* PSMC3 (102528197): 26S proteasome regulatory subunit T5 [K03065]
* PSMC5 (102536304): 26S proteasome regulatory subunit T6 [K03066]
* UBA1 (102524893): ubiquitin-like modifier-activating enzyme 1 isoform X1 [K03178; EC 6.2.1.45]
* EIF2S1 (102543309): eukaryotic translation initiation factor 2 subunit 1 [K03237]
* TXN (102536777): thioredoxin [K03671]
* TXN2 (102538762): thioredoxin, mitochondrial [K03671]
* ND1 (809425): NADH dehydrogenase subunit 1 [K03878; EC 7.1.1.2]
* ND2 (809424): NADH dehydrogenase subunit 2 [K03879; EC 7.1.1.2]
* ND3 (809423): NADH dehydrogenase subunit 3 [K03880; EC 7.1.1.2]
* ND4 (809433): NADH dehydrogenase subunit 4 [K03881; EC 7.1.1.2]
* ND4L (809422): NADH dehydrogenase subunit 4L [K03882; EC 7.1.1.2]
* ND5 (809432): NADH dehydrogenase subunit 5 [K03883; EC 7.1.1.2]
* ND6 (809421): NADH dehydrogenase subunit 6 [K03884; EC 7.1.1.2]
* NDUFS1 (102527215): NADH-ubiquinone oxidoreductase 75 kDa subunit, mitochondrial [K03934; EC 7.1.1.2]
* NDUFS2 (102530062): NADH dehydrogenase [ubiquinone] iron-sulfur protein 2, mitochondrial [K03935; EC 7.1.1.2]
* NDUFS4 (102545302): NADH dehydrogenase [ubiquinone] iron-sulfur protein 4, mitochondrial isoform X1 [K03937]
* NDUFS5 (102533367): NADH dehydrogenase [ubiquinone] iron-sulfur protein 5 [K03938]
* NDUFS6 (102540111): NADH dehydrogenase [ubiquinone] iron-sulfur protein 6, mitochondrial [K03939]
* NDUFS7 (102544411): NADH dehydrogenase [ubiquinone] iron-sulfur protein 7, mitochondrial isoform X1 [K03940; EC 7.1.1.2]
* NDUFS8 (102539766): NADH dehydrogenase [ubiquinone] iron-sulfur protein 8, mitochondrial [K03941; EC 7.1.1.2]
* NDUFV1 (102525385): NADH dehydrogenase [ubiquinone] flavoprotein 1, mitochondrial [K03942; EC 7.1.1.2]
* NDUFV2 (102532562): NADH dehydrogenase [ubiquinone] flavoprotein 2, mitochondrial [K03943; EC 7.1.1.2]
* NDUFV3 (102533334): NADH dehydrogenase [ubiquinone] flavoprotein 3, mitochondrial [K03944]
* 116277286: NADH dehydrogenase [ubiquinone] flavoprotein 3, mitochondrial-like [K03944]
* NDUFA1 (116277276): NADH dehydrogenase [ubiquinone] 1 alpha subcomplex subunit 1 [K03945]
* NDUFA2 (102545551): NADH dehydrogenase [ubiquinone] 1 alpha subcomplex subunit 2 isoform X2 [K03946]
* COXFA4 (102529038): cytochrome c oxidase subunit NDUFA4 [K03948]
* COXFA4L2 (102545369): NADH dehydrogenase [ubiquinone] 1 alpha subcomplex subunit 4-like 2 [K03948]
* NDUFA5 (102532337): NADH dehydrogenase [ubiquinone] 1 alpha subcomplex subunit 5 [K03949]
* NDUFA6 (102542319): NADH dehydrogenase [ubiquinone] 1 alpha subcomplex subunit 6 [K03950]
* NDUFA7 (102540724): NADH dehydrogenase [ubiquinone] 1 alpha subcomplex subunit 7 [K03951]
* NDUFA8 (102541381): NADH dehydrogenase [ubiquinone] 1 alpha subcomplex subunit 8 isoform X1 [K03952]
* NDUFA9 (102545483): NADH dehydrogenase [ubiquinone] 1 alpha subcomplex subunit 9, mitochondrial [K03953]
* NDUFA10 (102529865): NADH dehydrogenase [ubiquinone] 1 alpha subcomplex subunit 10, mitochondrial [K03954]
* NDUFAB1 (102525012): acyl carrier protein, mitochondrial [K03955]
* NDUFA11 (102531947): NADH dehydrogenase [ubiquinone] 1 alpha subcomplex subunit 11 [K03956]
* NDUFB1 (116281018): NADH dehydrogenase [ubiquinone] 1 beta subcomplex subunit 1 [K03957]
* NDUFB2 (102528538): NADH dehydrogenase [ubiquinone] 1 beta subcomplex subunit 2, mitochondrial [K03958]
* NDUFB3 (102541378): NADH dehydrogenase [ubiquinone] 1 beta subcomplex subunit 3 [K03959]
* NDUFB4 (102541999): NADH dehydrogenase [ubiquinone] 1 beta subcomplex subunit 4 [K03960]
* NDUFB5 (102545837): NADH dehydrogenase [ubiquinone] 1 beta subcomplex subunit 5, mitochondrial [K03961]
* NDUFB6 (102531674): NADH dehydrogenase [ubiquinone] 1 beta subcomplex subunit 6 [K03962]
* NDUFB7 (102546139): NADH dehydrogenase [ubiquinone] 1 beta subcomplex subunit 7 [K03963]
* NDUFB8 (102532297): NADH dehydrogenase [ubiquinone] 1 beta subcomplex subunit 8, mitochondrial [K03964]
* NDUFB9 (102538521): NADH dehydrogenase [ubiquinone] 1 beta subcomplex subunit 9 [K03965]
* NDUFB10 (102544402): NADH dehydrogenase [ubiquinone] 1 beta subcomplex subunit 10 [K03966]
* NDUFC1 (102526408): LOW QUALITY PROTEIN: NADH dehydrogenase [ubiquinone] 1 subunit C1, mitochondrial [K03967]
* NDUFC2 (102545496): NADH dehydrogenase [ubiquinone] 1 subunit C2 [K03968]
* DRD1 (102535792): D(1A) dopamine receptor [K04144]
* DRD2 (102529763): D(2) dopamine receptor isoform X2 [K04145]
* GPR37 (102533645): prosaposin receptor GPR37 [K04243]
* ADORA2A (102544615): adenosine receptor A2a [K04266]
* PRKACB (102528179): cAMP-dependent protein kinase catalytic subunit beta isoform X1 [K04345; EC 2.7.11.11]
* PRKACA (102534902): cAMP-dependent protein kinase catalytic subunit alpha [K04345; EC 2.7.11.11]
* ATF4 (102531881): cyclic AMP-dependent transcription factor ATF-4 [K04374]
* MAPT (102528315): microtubule-associated protein tau isoform X2 [K04380]
* CASP9 (116282869): caspase-9-like [K04399; EC 3.4.22.62]
* MAP3K5 (102544996): mitogen-activated protein kinase kinase kinase 5 isoform X1 [K04426; EC 2.7.11.25]
* MAPK8 (102528221): mitogen-activated protein kinase 8 isoform X1 [K04440; EC 2.7.11.24]
* MAPK10 (102539859): mitogen-activated protein kinase 10 [K04440; EC 2.7.11.24]
* MAPK9 (102543430): mitogen-activated protein kinase 9 isoform X1 [K04440; EC 2.7.11.24]
* TP53 (102530959): cellular tumor antigen p53 [K04451]
* DDIT3 (102526258): DNA damage-inducible transcript 3 protein [K04452]
* CAMK2B (102536144): calcium/calmodulin-dependent protein kinase type II subunit beta isoform X1 [K04515; EC 2.7.11.17]
* CAMK2G (102541361): calcium/calmodulin-dependent protein kinase type II subunit gamma [K04515; EC 2.7.11.17]
* CAMK2D (102543778): calcium/calmodulin-dependent protein kinase type II subunit delta isoform X3 [K04515; EC 2.7.11.17]
* CAMK2A (102544405): calcium/calmodulin-dependent protein kinase type II subunit alpha isoform X1 [K04515; EC 2.7.11.17]
* SNCA (102545318): alpha-synuclein [K04528]
* UBE2L3 (116279040): ubiquitin-conjugating enzyme E2 L3 [K04552; EC 2.3.2.23]
* UBE2L6 (102527345): ubiquitin/ISG15-conjugating enzyme E2 L6 isoform X2 [K04553; EC 2.3.2.23]
* UBE2J2 (102533523): ubiquitin-conjugating enzyme E2 J2 [K04554; EC 2.3.2.23]
* UBE2G2 (102531130): ubiquitin-conjugating enzyme E2 G2 isoform X2 [K04555; EC 2.3.2.23]
* PRKN (102541584): E3 ubiquitin-protein ligase parkin isoform X2 [K04556; EC 2.3.2.31]
* SEPTIN5 (102527643): septin 5 [K04557]
* SNCAIP (102534464): synphilin-1 [K04558]
* SOD1 (102545422): superoxide dismutase [Cu-Zn] [K04565; EC 1.15.1.1]
* BCL2L1 (102530957): bcl-2-like protein 1 isoform X1 [K04570]
* GNAI3 (102525399): guanine nucleotide-binding protein G(i) subunit alpha [K04630]
* GNAI2 (102541755): guanine nucleotide-binding protein G(i) subunit alpha-2 [K04630]
* GNAI1 (102543440): guanine nucleotide-binding protein G(i) subunit alpha-1 isoform X1 [K04630]
* GNAS (102528916): LOW QUALITY PROTEIN: neuroendocrine secretory protein 55 [K04632]
* 102533381: LOW QUALITY PROTEIN: guanine nucleotide-binding protein G(s) subunit alpha isoforms XLas [K04632]
* GNAL (102536691): guanine nucleotide-binding protein G(olf) subunit alpha [K04633]
* ITPR1 (102535688): LOW QUALITY PROTEIN: inositol 1,4,5-trisphosphate receptor type 1 [K04958]
* ITPR2 (102529461): inositol 1,4,5-trisphosphate receptor type 2 [K04959]
* ITPR3 (102527986): inositol 1,4,5-trisphosphate receptor type 3 isoform X1 [K04960]
* RYR3 (102529827): ryanodine receptor 3 [K04963]
* SLC6A3 (102539205): solute carrier family 6 (neurotransmitter transporter, dopamine) member 3 [K05036]
* UCHL1 (102545316): ubiquitin carboxyl-terminal hydrolase isozyme L1 [K05611; EC 3.4.19.12]
* NFE2L2 (102533851): nuclear factor erythroid 2-related factor 2 [K05638]
* PARK7 (102543412): protein/nucleic acid deglycase DJ-1 [K05687; EC 3.5.1.124]
* PINK1 (102526322): serine/threonine-protein kinase PINK1, mitochondrial isoform X1 [K05688; EC 2.7.11.1]
* VDAC1 (102538007): voltage-dependent anion-selective channel protein 1 [K05862]
* SLC25A31 (102539023): ADP/ATP translocase 4 [K05863]
* 102540562: LOW QUALITY PROTEIN: ADP/ATP translocase 2-like [K05863]
* SLC25A6 (102541487): ADP/ATP translocase 3 [K05863]
* SLC25A4 (102542346): ADP/ATP translocase 1 [K05863]
* MFN2 (102534440): mitofusin 2 [K06030; EC 3.6.5.-]
* PSMD9 (102533276): 26S proteasome regulatory subunit N4 [K06693]
* 102527740: tubulin alpha-1 chain-like [K07374]
* 102527946: tubulin alpha-1C chain-like isoform X1 [K07374]
* 102528113: tubulin alpha-1A chain-like [K07374]
* 102531296: tubulin alpha-1D chain [K07374]
* 102531320: tubulin alpha-1 chain-like [K07374]
* 102532432: tubulin alpha-1A chain-like [K07374]
* TUBA4A (102532857): tubulin alpha-4A chain [K07374]
* 102533275: tubulin alpha-1A chain-like [K07374]
* 102535993: tubulin alpha-3 chain-like [K07374]
* TUBA1C (102537205): tubulin alpha-1C chain [K07374]
* TUBA8 (102537241): tubulin alpha-8 chain [K07374]
* TUBAL3 (102541743): tubulin alpha chain-like 3 [K07374]
* TUBB2A (102526849): tubulin beta-2A chain [K07375]
* TUBB1 (102529187): tubulin beta-1 chain [K07375]
* 102529783: tubulin beta-3 chain [K07375]
* TUBB6 (102535696): tubulin beta-6 chain [K07375]
* TUBB (102536943): tubulin beta chain isoform X1 [K07375]
* TUBB4B (102541537): tubulin beta-4B chain [K07375]
* ADCY5 (102534219): adenylate cyclase type 5 [K08045; EC 4.6.1.1]
* SLC18A1 (102528246): MFS transporter, DHA1 family, solute carrier family 18 (vesicular amine transporter), member A1/2 [K08155]
* SLC18A2 (102534389): MFS transporter, DHA1 family, solute carrier family 18 (vesicular amine transporter), member A1/2 [K08155]
* HTRA2 (102534828): serine protease HTRA2, mitochondrial isoform X1 [K08669; EC 3.4.21.108]
* 102534683: cytochrome c, testis-specific [K08738]
* CYCS (102535382): cytochrome c [K08738]
* UBB (102536027): polyubiquitin-B [K08770]
* LRRK2 (102541197): LOW QUALITY PROTEIN: leucine-rich repeat serine/threonine-protein kinase 2 [K08844; EC 2.7.11.1]
* ERN1 (102537861): serine/threonine-protein kinase/endoribonuclease IRE1 [K08852; EC 2.7.11.1, 3.1.26.-]
* EIF2AK3 (102527204): LOW QUALITY PROTEIN: eukaryotic translation initiation factor 2-alpha kinase 3 [K08860; EC 2.7.11.1]
* XBP1 (102534541): X box-binding protein 1 [K09027]
* ATF6 (102535079): cyclic AMP-dependent transcription factor ATF-6 alpha [K09054]
* TRAP1 (102542795): TNF receptor-associated protein 1 [K09488]
* HSPA5 (102531459): endoplasmic reticulum chaperone BiP [K09490; EC 5.6.1.10]
* PPIF (102525135): peptidyl-prolyl cis-trans isomerase F, mitochondrial [K09565; EC 5.2.1.8]
* KIF5C (102526061): kinesin heavy chain [K10396; EC 5.6.1.3]
* KIF5A (102528743): kinesin heavy chain isoform X3 [K10396; EC 5.6.1.3]
* KIF5B (102537442): kinesin-1 heavy chain isoform X1 [K10396; EC 5.6.1.3]
* KLC1 (102524757): kinesin light chain 1 isoform X4 [K10407]
* KLC2 (102533853): kinesin light chain 2 [K10407]
* KLC4 (102541041): kinesin light chain 4 isoform X1 [K10407]
* KLC3 (102541826): kinesin light chain 3 isoform X4 [K10407]
* KEAP1 (102529949): kelch-like protein 19 [K10456]
* UBE2G1 (102530178): ubiquitin-conjugating enzyme E2 G1 [K10575; EC 2.3.2.23]
* UBE2J1 (102536558): ubiquitin-conjugating enzyme E2 J1 [K10578; EC 2.3.2.23]
* UBA7 (102538530): ubiquitin-like modifier-activating enzyme 7 isoform X1 [K10698; EC 6.2.1.45]
* SEM1 (107033847): 26S proteasome complex subunit SEM1 [K10881]
* NDUFB11 (102526073): NADH dehydrogenase [ubiquinone] 1 beta subcomplex subunit 11, mitochondrial [K11351]
* NDUFA12 (102530402): NADH dehydrogenase [ubiquinone] 1 alpha subcomplex subunit 12 [K11352]
* NDUFA13 (102526228): NADH dehydrogenase [ubiquinone] 1 alpha subcomplex subunit 13 [K11353]
* SLC39A2 (102527454): solute carrier family 39 (zinc transporter), member 1/2/3 [K14709]
* SLC39A1 (102535456): solute carrier family 39 (zinc transporter), member 1/2/3 [K14709]
* SLC39A3 (102540081): solute carrier family 39 (zinc transporter), member 1/2/3 [K14709]
* SLC39A4 (102538435): solute carrier family 39 (zinc transporter), member 4 [K14710]
* SLC39A5 (102543614): solute carrier family 39 (zinc transporter), member 5 [K14711]
* SLC39A6 (102528747): solute carrier family 39 (zinc transporter), member 6 [K14712]
* SLC39A7 (102533986): solute carrier family 39 (zinc transporter), member 7 [K14713]
* SLC39A8 (102532421): solute carrier family 39 (zinc transporter), member 8 [K14714]
* SLC39A9 (102538418): solute carrier family 39 (zinc transporter), member 9 [K14715]
* SLC39A10 (102536630): solute carrier family 39 (zinc transporter), member 10 [K14716]
* SLC39A11 (102545766): solute carrier family 39 (zinc transporter), member 11 [K14717]
* SLC39A13 (102528451): solute carrier family 39 (zinc transporter), member 13 [K14719]
* SLC39A14 (102543790): solute carrier family 39 (zinc transporter), member 14 [K14720]
* VDAC2 (102540832): voltage-dependent anion-selective channel protein 2 [K15040]
* VDAC3 (102527881): voltage-dependent anion-selective channel protein 3 isoform X1 [K15041]
* MCU (102527510): calcium uniporter protein, mitochondrial [K20858]
* DUSP1 (102538892): dual specificity protein phosphatase 1 [K21278; EC 3.1.3.16, 3.1.3.48]
* MFN1 (102543813): mitofusin 1 [K21356; EC 3.6.5.-]
* SLC11A2 (102545540): natural resistance-associated macrophage protein 2 [K21398]
